EMBL GEMs Paenibacillus tianmuensis CGMCC 1 8946: Anaplerotic Reactions
Organism: Paenibacillus tianmuensis CGMCC 1 8946
7 reactions and 8 genes.
The model file names no subsystems; reactions are grouped by the subsystem or pathway that their identifiers have in BiGG, VMH, KEGG or MetaCyc, so a group may be only a fragment of its pathway.

1. Isocitrate lyase (ICL), EC 4.1.3.1
   Isocitrate → Glyoxylate + Succinate  (cytosol)
   Genes: WP_090667259.1

2. Malic enzyme (NAD) (ME1), EC 1.1.1.39
   L-Malate + NAD+ → CO2 + NADH + Pyruvate  (cytosol)
   Genes: WP_090666795.1

3. Malic enzyme (NADP) (ME2), EC 1.1.1.40
   L-Malate + NADP+ → CO2 + NADPH + Pyruvate  (cytosol)
   Genes: WP_090666795.1 or WP_090674908.1

4. Inorganic diphosphatase (PPA), EC 3.6.1.1
   H2O + Diphosphate → H+ + 2 Phosphate  (cytosol)
   Genes: WP_090667245.1 or WP_090671431.1 or WP_090675565.1

5. Inorganic triphosphatase (PPA2), EC 3.6.1.25
   H2O + Inorganic triphosphate → H+ + Phosphate + Diphosphate  (cytosol)
   Genes: WP_090671431.1

6. Phosphoenolpyruvate carboxylase (PPC), EC 4.1.1.31
   CO2 + H2O + Phosphoenolpyruvate → H+ + Oxaloacetate + Phosphate  (cytosol)
   Genes: WP_090676420.1

7. Phosphoenolpyruvate carboxykinase (PPCK), EC 4.1.1.49
   ATP + Oxaloacetate → ADP + CO2 + Phosphoenolpyruvate  (cytosol)
   Genes: WP_090674523.1

Genes: WP_090667259.1, WP_090666795.1, WP_090674908.1, WP_090667245.1, WP_090671431.1, WP_090675565.1, WP_090676420.1, WP_090674523.1